Organism: Zoogloea oleivorans. Proteins placed by automatic annotation (unreviewed entries).

Member: tRNA (guanine(46)-N(7))-methyltransferase (EC 2.1.1.33). Genes: trmB (ETQ85_02510, A0A6C2D5F8)
  guanosine(46) in tRNA + S-adenosyl-L-methionine = N(7)-methylguanosine(46) in tRNA + S-adenosyl-L-homocysteine [RHEA:42708]

Pathway: N(7)-methylguanine-tRNA biosynthesis (trna modification) in Zoogloea oleivorans.
